EMBL GEMs Halanaerobium saccharolyticum subsp saccharolyticum DSM 6643 type strain DSM 6643: Methionine Metabolism
Organism: Halanaerobium saccharolyticum subsp saccharolyticum DSM 6643 type strain DSM 6643
13 reactions and 13 genes.
The model file names no subsystems; reactions are grouped by the subsystem or pathway that their identifiers have in BiGG, VMH, KEGG or MetaCyc, so a group may be only a fragment of its pathway.

1. Adenosylhomocysteinase (AHCi), EC 3.3.1.1
   S-Adenosyl-L-homocysteine + H2O <=> Adenosine + L-Homocysteine  (cytosol)
   Genes: WP_005490351.1

2. Methionine synthase (METS), EC 2.1.1.13
   5-Methyltetrahydrofolate + L-Homocysteine => H+ + L-Methionine + 5,6,7,8-Tetrahydrofolate  (cytosol)
   Genes: WP_005487565.1 or WP_005487567.1 or WP_005489795.1

3. Methionine adenosyltransferase (METAT), EC 2.5.1.6
   ATP + H2O + L-Methionine => S-Adenosyl-L-methionine + Phosphate + Diphosphate  (cytosol)
   Genes: WP_005488863.1

4. Methionine g lyase (METGL), EC 4.4.1.11
   H2O + L-Methionine => 2-Oxobutanoate + Ammonium + Methanethiol  (cytosol)
   Genes: WP_005488376.1 or WP_005488391.1

5. Methionine oxidation (spontaneous) (METOX1s)
   Hydrogen peroxide + L-Methionine => H2O + L-Methionine Sulfoxide  (cytosol)
   Genes: none (spontaneous)

6. L-methionine-S-oxide reductase (METSOXR1), EC 1.8.4.14
   L-Methionine Sulfoxide + Reduced thioredoxin => H2O + L-Methionine + Oxidized thioredoxin  (cytosol)
   Genes: WP_005487925.1 or (WP_005488455.1 and WP_005489311.1)

7. Methionine oxidation 2 (spontaneous) (METOX2s)
   Hydrogen peroxide + L-Methionine => H2O + L-methionine-R-sulfoxide  (cytosol)
   Genes: none (spontaneous)

8. L-methionine-R-sulfoxide reductase (METSOXR2), EC 1.8.4.14
   L-methionine-R-sulfoxide + Reduced thioredoxin => H2O + L-Methionine + Oxidized thioredoxin  (cytosol)
   Genes: WP_005487925.1

9. Homoserine O trans acetylase (HSERTA), EC 2.3.1.31
   Acetyl-CoA + L-Homoserine <=> Coenzyme A + O Acetyl L homoserine  (cytosol)
   Genes: WP_005487673.1

10. O acetylhomoserine  thiol  lyase (AHSERL2), EC 2.5.1.49
   Hydrogen sulfide + O Acetyl L homoserine => Acetate + H+ + L-Homocysteine  (cytosol)
   Genes: WP_005487672.1

11. Homoserine O-succinyltransferase (HSST), EC 2.3.1.46
   L-Homoserine + Succinyl-CoA => Coenzyme A + O-Succinyl-L-homoserine  (cytosol)
   Genes: WP_005487673.1

12. O-succinylhomoserine lyase (L-cysteine) (SHSL1), EC 2.5.1.48
   L-Cysteine + O-Succinyl-L-homoserine => L-Cystathionine + H+ + Succinate  (cytosol)
   Genes: WP_005487672.1

13. Cystathionine b-lyase (CYSTL), EC 4.4.1.8
   L-Cystathionine + H2O => L-Homocysteine + Ammonium + Pyruvate  (cytosol)
   Genes: WP_005488554.1

Genes: WP_005490351.1, WP_005487672.1, WP_005488554.1, WP_005487673.1, WP_005488863.1, WP_005488376.1, WP_005488391.1, WP_005487565.1, WP_005487567.1, WP_005489795.1, WP_005487925.1, WP_005488455.1, WP_005489311.1